Fatty acid beta-oxidation in Falcunculus frontatus

Class: Lipid metabolism. Proteins placed by automatic annotation (unreviewed entries).

Member: carnitine O-palmitoyltransferase (EC 2.3.1.21). Genes: Cpt1a (FALFRO_R13915, A0A7K6LNA1)
  (R)-carnitine + hexadecanoyl-CoA = O-hexadecanoyl-(R)-carnitine + CoA [RHEA:12661]
Member: carnitine O-palmitoyltransferase (EC 2.3.1.21); carnitine O-octanoyltransferase (EC 2.3.1.137). Genes: Cpt2 (FALFRO_R01240, A0A7K6LI73)
  (R)-carnitine + hexadecanoyl-CoA = O-hexadecanoyl-(R)-carnitine + CoA [RHEA:12661]
  octanoyl-CoA + (R)-carnitine = O-octanoyl-(R)-carnitine + CoA [RHEA:17177]
  4,8-dimethylnonanoyl-CoA + (R)-carnitine = O-4,8-dimethylnonanoyl-(R)-carnitine + CoA [RHEA:44860]
  tetradecanoyl-CoA + (R)-carnitine = O-tetradecanoyl-(R)-carnitine + CoA [RHEA:44832]
  (5Z)-tetradecenoyl-CoA + (R)-carnitine = O-(5Z)-tetradecenoyl-(R)-carnitine + CoA [RHEA:44852]
  eicosanoyl-CoA + (R)-carnitine = O-eicosanoyl-(R)-carnitine + CoA [RHEA:44844]
  (R)-carnitine + (9Z)-octadecenoyl-CoA = O-(9Z)-octadecenoyl-(R)-carnitine + CoA [RHEA:44856]
  (9Z)-tetradecenoyl-CoA + (R)-carnitine = O-(9Z)-tetradecenoyl-(R)-carnitine + CoA [RHEA:44848]
  dodecanoyl-CoA + (R)-carnitine = O-dodecanoyl-R-carnitine + CoA [RHEA:40279]
  decanoyl-CoA + (R)-carnitine = O-decanoyl-(R)-carnitine + CoA [RHEA:44828]
  (R)-carnitine + octadecanoyl-CoA = O-octadecanoyl-(R)-carnitine + CoA [RHEA:44840]
Member: enoyl-CoA hydratase (EC 4.2.1.17); long-chain-3-hydroxyacyl-CoA dehydrogenase (EC 1.1.1.211). Genes: Hadha (FALFRO_R13502, A0A7K6KWB1)
  a (3S)-3-hydroxyacyl-CoA = a (2E)-enoyl-CoA + H2O [RHEA:16105]
  a 4-saturated-(3S)-3-hydroxyacyl-CoA = a (3E)-enoyl-CoA + H2O [RHEA:20724]
  (3S)-hydroxyhexadecanoyl-CoA + NAD(+) = 3-oxohexadecanoyl-CoA + NADH + H(+) [RHEA:31159]
  (3S)-hydroxydecanoyl-CoA + NAD(+) = 3-oxodecanoyl-CoA + NADH + H(+) [RHEA:31187]
  (3S)-hydroxyoctanoyl-CoA + NAD(+) = 3-oxooctanoyl-CoA + NADH + H(+) [RHEA:31195]
  (3S)-hydroxyhexadecanoyl-CoA = (2E)-hexadecenoyl-CoA + H2O [RHEA:31163]
  (3S)-3-hydroxydodecanoyl-CoA = (2E)-dodecenoyl-CoA + H2O [RHEA:31075]
  (3S)-3-hydroxydodecanoyl-CoA + NAD(+) = 3-oxododecanoyl-CoA + NADH + H(+) [RHEA:31179]
  (3S)-hydroxytetradecanoyl-CoA + NAD(+) = 3-oxotetradecanoyl-CoA + NADH + H(+) [RHEA:31167]
  (3S)-hydroxyoctanoyl-CoA = (2E)-octenoyl-CoA + H2O [RHEA:31199]
  1'-[1,2-di-(9Z,12Z-octadecadienoyl)-sn-glycero-3-phospho]-3'-[1-(9Z,12Z-octadecadienoyl)-sn-glycero-3-phospho]-glycerol + (9Z,12Z)-octadecadienoyl-CoA = 1',3'-bis-[1,2-di-(9Z,12Z-octadecadienoyl)-sn-glycero-3-phospho]-glycerol + CoA [RHEA:43672]
  a long-chain (3S)-3-hydroxy fatty acyl-CoA + NAD(+) = a long-chain 3-oxo-fatty acyl-CoA + NADH + H(+) [RHEA:52656]
  1'-[1,2-di-(9Z,12Z-octadecadienoyl)-sn-glycero-3-phospho]-3'-[1-(9Z,12Z-octadecadienoyl)-sn-glycero-3-phospho]-glycerol + (9Z)-octadecenoyl-CoA = 1'-[1,2-di-(9Z,12Z-octadecadienoyl)-sn-glycero-3-phospho]-3'-[1-(9Z,12Z-octadecadienoyl)-2-(9Z-octadecenoyl)-sn-glycero-3-phospho]-glycerol + CoA [RHEA:43676]
  1'-[1,2-di-(9Z,12Z-octadecadienoyl)-sn-glycero-3-phospho]-3'-[1-(9Z,12Z-octadecadienoyl)-sn-glycero-3-phospho]-glycerol + hexadecanoyl-CoA = 1'-[1,2-di-(9Z,12Z-octadecadienoyl)-sn-glycero-3-phospho]-3'-[1-(9Z,12Z-octadecadienoyl)-2-hexadecanoyl-sn-glycero-3-phospho]-glycerol + CoA [RHEA:43680]
Member: carnitine O-octanoyltransferase (EC 2.3.1.137). Genes: Crot (FALFRO_R08289, A0A7K6LKG0)
  octanoyl-CoA + (R)-carnitine = O-octanoyl-(R)-carnitine + CoA [RHEA:17177]
  4,8-dimethylnonanoyl-CoA + (R)-carnitine = O-4,8-dimethylnonanoyl-(R)-carnitine + CoA [RHEA:44860]
Other members. Genes: Hsd17b4 (FALFRO_R09719, A0A7K6LMX9)
